Pathway: Exopolysaccharide biosynthesis - Chryseobacterium indoltheticum
KEGG pathway cil00543
Organism: Chryseobacterium indoltheticum (Prokaryotes > Bacteria > Bacteroidota > Chryseobacterium)
Projected from a reference pathway through KEGG orthologs, so not all of it need apply to this organism.
Class: Metabolism > Glycan biosynthesis and metabolism

[Genes]
* EG358_19625: undecaprenyl/decaprenyl-phosphate alpha-N-acetylglucosaminyl 1-phosphate transferase [K02851; EC 2.7.8.33, 2.7.8.35]
* EG358_03005: serine acetyltransferase [K00640; EC 2.3.1.30]
